Organism: Rattus norvegicus (translated from human by orthology)

Regulation collected from pathway and interaction resources:
1. Nfic induces transcription of [this gene product] [ExTRI, RegNetwork, TRED, TRRUST, DoRothEA confidence A; PMID 10896661, 19540848, 21771320, 23839947]
2. Pax6 (Paired box protein Pax-6) induces transcription of [this gene product] [ExTRI, TRRUST, DoRothEA confidence D; PMID 16237179, 22583899]
3. A0A8I5ZSJ5 induces transcription of [this gene product] [Pavlidis2021; PMID 22194602]
4. A6IHU9 induces transcription of [this gene product] [Pavlidis2021; PMID 22194602]
5. A6IIG2 induces transcription of [this gene product] [ExTRI, TRRUST, DoRothEA confidence D; PMID 21771320]
6. E2f4 regulates transcription of [this gene product] [HTRIdb; PMID 17531812]
7. Notch1 (Neurogenic locus notch homolog protein 1) induces transcription of [this gene product] [SIGNOR; PMID 16554461]
8. Rbpj induces transcription of [this gene product] [TFactS; PMID 15879553]

Target: Fabp7
Identifier: P55051
Protein name: Fatty acid-binding protein, brain